Organism: Ferrimonas sediminicola. Proteins placed by automatic annotation (unreviewed entries).

Sub-pathway: iminoaspartate from L-aspartate (oxidase route)
Step 1 of 1: L-aspartate oxidase (EC 1.4.3.16). Genes: nadB (FCL40_08525, A0A4U1BDY4)
  L-aspartate + O2 = iminosuccinate + H2O2 [RHEA:25876]

Sub-pathway: quinolinate from iminoaspartate
Step 1 of 1: quinolinate synthase (EC 2.5.1.72). Genes: nadA (FCL40_14920, A0A4U1BAH4)
  iminosuccinate + dihydroxyacetone phosphate = quinolinate + phosphate + 2 H2O + H(+) [RHEA:25888]

Sub-pathway: nicotinate D-ribonucleotide from quinolinate
Step 1 of 1: nicotinate-nucleotide diphosphorylase (carboxylating) (EC 2.4.2.19). Genes: nadC (FCL40_01655, A0A4U1BME0)
  nicotinate beta-D-ribonucleotide + CO2 + diphosphate = quinolinate + 5-phospho-alpha-D-ribose 1-diphosphate + 2 H(+) [RHEA:12733]

Sub-pathway: deamido-NAD(+) from nicotinate D-ribonucleotide
Step 1 of 1: nicotinate-nucleotide adenylyltransferase (EC 2.7.7.18). Genes: nadD (FCL40_09185, A0A4V5NV87)
  nicotinate beta-D-ribonucleotide + ATP + H(+) = deamido-NAD(+) + diphosphate [RHEA:22860]

Sub-pathway: NAD(+) from deamido-NAD(+) (ammonia route)
Step 1 of 1: NAD(+) synthase (EC 6.3.1.5). Genes: nadE (FCL40_06970, A0A4U1BF93)
  deamido-NAD(+) + NH4(+) + ATP = AMP + diphosphate + NAD(+) + H(+) [RHEA:21188]

Pathway: NAD(+) biosynthesis (cofactor biosynthesis) in Ferrimonas sediminicola.
